FAD biosynthesis in Moraxella catarrhalis

Class: Cofactor biosynthesis. Proteins placed by automatic annotation (unreviewed entries).

Sub-pathway: FAD from FMN
Step 1 of 1: FAD synthase (EC 2.7.7.2); riboflavin kinase (EC 2.7.1.26). Genes: AO384_2234 (A0A198UCM2)
  FMN + ATP + H(+) = FAD + diphosphate [RHEA:17237]
  riboflavin + ATP = FMN + ADP + H(+) [RHEA:14357]
